FAD biosynthesis in Erythranthe guttata

Class: Cofactor biosynthesis. Proteins placed by automatic annotation (unreviewed entries).

Other members. Genes: MIMGU_mgv1a007485mg (A0A022RI03)
